Butanoate metabolism in Spirosoma linguale DSM 74
Subsystem of AGORA2 Spirosoma linguale DSM 74, a genome-scale metabolic model of Spirosoma linguale DSM 74, version 2.01. It holds 9 reactions and 11 genes.

- H+ + trans-Hex-2-enoyl-CoA + NADH <=> Hexanoyl-CoA (n-C6:0CoA) + NAD+ in the cytosol. acyl-CoA dehydrogenase (hexanoyl-CoA) (EC 1.3.8.1), encoded by g.1845.peg.5980 or g.1845.peg.4625 or g.1845.peg.2174.
- (R)-3-hydroxybutyrate + NAD+ <=> Acetoacetate + H+ + NADH in the cytosol. (R)-3-Hydroxybutanoate:NAD+ oxidoreductase (EC 1.1.1.30), encoded by g.1845.peg.3323.
- FAD + glutaryl-CoA(5-) + H+ => crotonoyl-CoA(4-) + CO2 + FADH2 in the cytosol. glutaryl-CoA dehydrogenase (EC 1.3.8.6), encoded by g.1845.peg.779.
- crotonoyl-CoA(4-) + H+ + NADH <=> Butanoyl-CoA + NAD+ in the cytosol. acyl-CoA dehydrogenase (butanoyl-CoA) (EC 1.3.8.1), encoded by g.1845.peg.4625 or g.1845.peg.2174 or g.1845.peg.5980.
- Hydroxymethylglutaryl-CoA => Acetoacetate + Acetyl-CoA in the cytosol. Hydroxymethylglutaryl-CoA lyase (EC 4.1.3.4), encoded by g.1845.peg.2462.
- Acetoacetyl-CoA + H+ + NADPH => (S)-3-hydroxybutanoyl-CoA(4-) + NADP+ in the cytosol. acetoacetyl-CoA reductase reversible, encoded by (g.1845.peg.5741 or g.1845.peg.6842 or g.1845.peg.3686) or (g.1845.peg.5741 or g.1845.peg.3686 or g.1845.peg.6842).
- (S)-3-hydroxybutanoyl-CoA(4-) <=> (R)-3-hydroxybutanoyl-CoA(4-) in the cytosol. (S)-3-Hydroxybutanoyl-coa[c] 3-epimerase (EC 5.1.2.3), encoded by g.1845.peg.5870 or g.1845.peg.5870.
- H2O + NAD+ + Succinic semialdehyde <=> 2 H+ + NADH + Succinate in the cytosol. succinate-semialdehyde dehydrogenase (NAD), reversible (EC 1.2.1.16, 1.2.1.24), encoded by g.1845.peg.3541.
- H2O + NADP+ + Succinic semialdehyde <=> 2 H+ + NADPH + Succinate in the cytosol. succinate-semialdehyde dehydrogenase (NADP), reversible (EC 1.2.1.16), encoded by g.1845.peg.3541.

Genes: g.1845.peg.5870, g.1845.peg.4625, g.1845.peg.2174, g.1845.peg.5980, g.1845.peg.3323, g.1845.peg.779, g.1845.peg.2462, g.1845.peg.5741, g.1845.peg.6842, g.1845.peg.3686, g.1845.peg.3541